Lipid metabolism > fatty acid metabolism > mitochondrial fatty acid synthase (mtFAS) system > malonyl-CoA synthetase (mtMCS)
Marchantia polymorpha, MapMan bin assignment (MapMan store resource 538)

Identifier: 5.1.5.3
Parent bin: Lipid metabolism > fatty acid metabolism > mitochondrial fatty acid synthase (mtFAS) system

Genes assigned to this bin (2):
- mapoly0003s0295
- mapoly0036s0029
